# Cellular respiration > oxidative phosphorylation > cytochrome c > CCM cytochrome c maturation system (system I) > CcmABC complex

Organism: Lolium perenne
Source: MapMan bin assignment (PLAZA 5.0)

Cellular respiration > oxidative phosphorylation > cytochrome c > CCM cytochrome c maturation system (system I) > CcmABC complex > ATP-binding component CcmA (2):
V3.Lp_chr1_0G18084, V3.Lp_chr2_0G21618

Cellular respiration > oxidative phosphorylation > cytochrome c > CCM cytochrome c maturation system (system I) > CcmABC complex > component CcmC (2):
V3.Lp_chr4_0G1360, V3.Lp_chr3_0G16980

Identifier: 2.4.4.2.1
Parent bin: Cellular respiration > oxidative phosphorylation > cytochrome c > CCM cytochrome c maturation system (system I)
Child terms with annotated genes: Cellular respiration > oxidative phosphorylation > cytochrome c > CCM cytochrome c maturation system (system I) > CcmABC complex > ATP-binding component CcmA (2); Cellular respiration > oxidative phosphorylation > cytochrome c > CCM cytochrome c maturation system (system I) > CcmABC complex > component CcmC (2)
